Putrescine biosynthesis via agmatine pathway in Xenorhabdus stockiae

Class: Amine and polyamine biosynthesis. Proteins placed by automatic annotation (unreviewed entries).

Sub-pathway: putrescine from agmatine
Step 1 of 1: agmatinase (EC 3.5.3.11). Genes: speB (Xsto_02281, A0A2D0KNV9)
  agmatine + H2O = urea + putrescine [RHEA:13929]
